Organism: Ictidomys tridecemlineatus
Source: Rat Genome Database Pathway Ontology annotations
Evidence codes: ISO sequence orthology

Genes annotated directly (1):
- Wnt11 (Wnt family member 11): ISO PMID:15084607

Pathway: the Wnt/calcium signaling pathway
A Wnt mediated pathway that is involved in the regulation of cell-cell adhesion and motility.
Identifier: PW:0000199
Parent terms: is a Wnt signaling, non-canonical pathway
